CNTNAP2: predicted functional interactions
Reactome functional interaction network. Organism: Homo sapiens.

- CNTNAP2 has a predicted functional interaction (classifier score) with CASK (0.91), CNTN1 (0.91), CNTN2 (0.92), EPB41L3 (0.93).